Tetrahydrofolate interconversion in Aspergillus ellipticus CBS 707.79

Class: One-carbon metabolism. Proteins placed by automatic annotation (unreviewed entries).

Member: glycine hydroxymethyltransferase (EC 2.1.2.1). Genes: BO71DRAFT_351408 (A0A319DDB4), BO71DRAFT_345275 (A0A319EBZ5)
  (6R)-5,10-methylene-5,6,7,8-tetrahydrofolate + glycine + H2O = (6S)-5,6,7,8-tetrahydrofolate + L-serine [RHEA:15481]
Other members. Genes: BO71DRAFT_434402 (A0A319CX51), BO71DRAFT_428479 (A0A319DFM7), BO71DRAFT_341729 (A0A319DUC7)
